Nitrotoluene degradation in unclassified Cloacibacillus (metagenomic species pangenome msp_0846)
Subsystem of Gut microbiome atlas model msp_0846, a genome-scale metabolic model of unclassified Cloacibacillus (metagenomic species pangenome msp_0846). It holds 3 reactions.
The model file names no subsystems; reactions are grouped by the subsystem or pathway that their identifiers have in BiGG, VMH, KEGG or MetaCyc, so a group may be only a fragment of its pathway.

1. rxn07804, EC 1.-.-.-
   2 NADPH + 2 H+ + Trinitrotoluene => H2O + 2 NADP + 4-Hydroxylamino-2,6-dinitrotoluene  (cytosol)

2. rxn07807, EC 1.-.-.-
   2 NADH + 2 H+ + Trinitrotoluene => H2O + 2 NAD + 4-Hydroxylamino-2,6-dinitrotoluene  (cytosol)

3. rxn07832, EC 1.-.-.-
   2 NADH + 2 H+ + Trinitrotoluene <=> H2O + 2 NAD + 2-Hydroxylamino-4,6-dinitrotoluene  (cytosol)